One subsystem of AGORA2 Lactobacillus rapi DSM 19907 JCM 15042, a genome-scale metabolic model of Lactobacillus rapi DSM 19907 JCM 15042, version 2.01: 12 reactions and 13 genes.
Reactions are grouped by the subsystem they have in other AGORA2 strains.

reaction | equation | compartment | EC | gene rule | PMID
5aizc decarboxylase | 5-amino-1-(5-phospho-D-ribosyl)imidazole-4-carboxylate + proton => 5-amino-1-(5-phospho-D-ribosyl)imidazole + Carbon dioxide | cytoplasm | 4.1.1.21 | ((FD12_RS11080 or FD12_RS04125) and FD12_RS04120) or FD12_RS11080 or FD12_RS04125 or FD12_RS04120 | -
Adenosine Deaminase | Adenosine + Water + proton => Inosine + Ammonium | cytoplasm | 3.5.4.4 | FD12_RS05070 | -
Purine-Nucleoside Phosphorylase (Inosine) | Inosine + hydrogenphosphate <=> Hypoxanthine + alpha-D-Ribose 1-phosphate | cytoplasm | 2.4.2.1, 2.4.2.15 | FD12_RS11010 | -
Purine-Nucleoside Phosphorylase (Deoxyinosine) | Deoxyinosine + hydrogenphosphate <=> 2-Deoxy-D-ribose 1-phosphate + Hypoxanthine | cytoplasm | 2.4.2.1, 2.4.2.4 | FD12_RS11010 | -
Purine-Nucleoside Phosphorylase (Deoxyadenosine) | 2-deoxyadenosine + hydrogenphosphate <=> 2-Deoxy-D-ribose 1-phosphate + Adenine | cytoplasm | 2.4.2.1 | FD12_RS11010 | -
Purine-Nucleoside Phosphorylase (Deoxyguanosine) | Deoxyguanosine + hydrogenphosphate <=> 2-Deoxy-D-ribose 1-phosphate + Guanine | cytoplasm | 2.4.2.1, 2.4.2.4 | FD12_RS11010 | -
Purine-Nucleoside Phosphorylase (Guanosine) | Guanosine + hydrogenphosphate <=> Guanine + alpha-D-Ribose 1-phosphate | cytoplasm | 2.4.2.1, 2.4.2.15 | FD12_RS11010 | -
adenosine hydrolase | Adenosine + Water => Adenine + D-ribose | cytoplasm | 3.2.2.8 | FD12_RS06340 or FD12_RS01640 or FD12_RS04745 or FD12_RS12095 | -
allantoinase | Allantoin + Water => allantoate + proton | cytoplasm | 3.5.2.5 | FD12_RS07235 | -
ureidoglycolate dehydrogenase | Nicotinamide adenine dinucleotide + (-)-Ureidoglycolate => proton + Nicotinamide adenine dinucleotide - reduced + Oxalureate | cytoplasm | 1.1.1.154 | FD12_RS07220 | -
(S)-urdglyc[c]:nad[c]P+ oxidoreductase | Nicotinamide adenine dinucleotide phosphate + (-)-Ureidoglycolate <=> proton + Nicotinamide adenine dinucleotide phosphate - reduced + Oxalureate | cytoplasm | 1.1.1.154 | FD12_RS07220 | -
xanthine phosphoribosyltransferase | 5-Phospho-alpha-D-ribose 1-diphosphate + Xanthine => Diphosphate + Xanthosine 5-phosphate | cytoplasm | 2.4.2.22, 2.4.2.8 | FD12_RS03220 or FD12_RS11085 | -

Genes: FD12_RS11080, FD12_RS04125, FD12_RS04120, FD12_RS05070, FD12_RS06340, FD12_RS01640, FD12_RS04745, FD12_RS12095, FD12_RS07235, FD12_RS11010, FD12_RS07220, FD12_RS03220, FD12_RS11085

Subsystem: Purine catabolism